(R)-pantothenate biosynthesis in Paracellulophaga baltica

Class: Cofactor biosynthesis. Proteins placed by automatic annotation (unreviewed entries).

Sub-pathway: (R)-pantoate from 3-methyl-2-oxobutanoate
Step 1 of 2: 3-methyl-2-oxobutanoate hydroxymethyltransferase (EC 2.1.2.11). Genes: panB (SAMN04487992_108190, A0A1G7J4R2)
  (6R)-5,10-methylene-5,6,7,8-tetrahydrofolate + 3-methyl-2-oxobutanoate + H2O = 2-dehydropantoate + (6S)-5,6,7,8-tetrahydrofolate [RHEA:11824]
Step 2 of 2: 2-dehydropantoate 2-reductase (EC 1.1.1.169). Genes: SAMN04487992_103315 (A0A1G7FJX2)
  (R)-pantoate + NADP(+) = 2-dehydropantoate + NADPH + H(+) [RHEA:16233]

Sub-pathway: beta-alanine from L-aspartate
Step 1 of 1: aspartate 1-decarboxylase (EC 4.1.1.11). Genes: panD (SAMN04487992_10310, A0A1G7F3V7)
  L-aspartate + H(+) = beta-alanine + CO2 [RHEA:19497]

Sub-pathway: (R)-pantothenate from (R)-pantoate and beta-alanine
Step 1 of 1: pantoate--beta-alanine ligase (AMP-forming) (EC 6.3.2.1). Genes: panC (SAMN04487992_1039, A0A1G7F4E5)
  (R)-pantoate + beta-alanine + ATP = (R)-pantothenate + AMP + diphosphate + H(+) [RHEA:10912]
